Protein biosynthesis > ribosome biogenesis > small ribosomal subunit (SSU) > SSU processome > pre-40S ribosomal subunit nuclear assembly > UtpB module > assembly factor (PWP2/UTP1)
Asparagus officinalis, MapMan bin assignment (PLAZA 5.0)

Identifier: 17.1.3.2.1.3.5
Parent bin: Protein biosynthesis > ribosome biogenesis > small ribosomal subunit (SSU) > SSU processome > pre-40S ribosomal subunit nuclear assembly > UtpB module

Genes assigned to this bin (1):
- evm.TU.AsparagusV1_05.3011.V1.1
